Clusters of the STRING functional association network
Organism: Bifidobacterium longum
Each line gives the genes, then the name.

ppgK (Polyphosphate glucokinase); gpi (Gpi); prsA1 (Ribose-phosphate pyrophosphokinase); zwf2 (Glucose-6-phosphate 1-dehydrogenase); BL0441 (Narrowly conserved hypothetical protein); BL0443 (6pgl); gnt (6-phosphogluconate dehydrogenase, decarboxylating II); BL0472 (Widely conserved hypothetical protein); fba (Fructose-bisphosphate aldolase); pgk (Pgk); tpi (Triosephosphate isomerase); tal (Transaldolase); tkt (Transketolase); rpe (Pentose-5-phosphate 3-epimerase); glxK (GlxK); BL0934 (Possible pyridoxine kinase); BL0959 (Xylulose-5-phosphate/fructose-6-phosphate phosphoketolase); prsA2 (Ribose-phosphate pyrophosphokinase); glmU (UDP-N-acetylglucosamine pyrophosphorylase); pyk (Pyk); eno (Enolase); pdxT (Conserved hypothetical protein in sno glutamine amidotransferase famil); pdxS (Widely conserved protein in upfoo19 probably involved in pyridoxine bi); glmS (GlmS); mrsA (Probable phosphoglucomutase or phosphomannomutase); BL1337 (Narrowly conserved hypothetical protein with possible isomerase functi); BL1338 (Narrowly conserved hypothetical protein); BL1339 (COG family: sugar kinases, ribokinase family); BL1340 (Probable transcriptional repressor in the Rok (NagC/XylR) family); BL1341 (Possible sugar kinase); BL1342 (NagC/XylR-type transciptional regulator); nagB (Glucosamine-6-phosphate isomerase 1); nagA (GlcNAc 6-P deacetylase); gap (Gapdh-C); rbsK-2 (Probable ribokinase); BL1447 (COG family: phosphoglycerate mutase/fructose-2,6-bisphosphatase); BL1520 (COG family: transcriptional regulators); BL1574 (Probable repressor in the Rok (NagC/XylR) family); rpiA (Probable ribose 5-phosphate isomerase); pgm (Phosphoglucomutase); ptsG (PtsG); gpm (Phosphoglycerate mutase); glkA (Glucokinase); BL1710 (Possible XylR-type repressor); rbsK (Sugar kinase in PfkB family) -> Mixed, incl. Pentose phosphate pathway, and ROK family
ppgK (Polyphosphate glucokinase); gpi (Gpi); prsA1 (Ribose-phosphate pyrophosphokinase); zwf2 (Glucose-6-phosphate 1-dehydrogenase); BL0441 (Narrowly conserved hypothetical protein); BL0443 (6pgl); gnt (6-phosphogluconate dehydrogenase, decarboxylating II); BL0472 (Widely conserved hypothetical protein); fba (Fructose-bisphosphate aldolase); pgk (Pgk); tpi (Triosephosphate isomerase); tal (Transaldolase); tkt (Transketolase); rpe (Pentose-5-phosphate 3-epimerase); glxK (GlxK); BL0934 (Possible pyridoxine kinase); BL0959 (Xylulose-5-phosphate/fructose-6-phosphate phosphoketolase); prsA2 (Ribose-phosphate pyrophosphokinase); pyk (Pyk); eno (Enolase); pdxT (Conserved hypothetical protein in sno glutamine amidotransferase famil); pdxS (Widely conserved protein in upfoo19 probably involved in pyridoxine bi); gap (Gapdh-C); rbsK-2 (Probable ribokinase); BL1447 (COG family: phosphoglycerate mutase/fructose-2,6-bisphosphatase); rpiA (Probable ribose 5-phosphate isomerase); pgm (Phosphoglucomutase); gpm (Phosphoglycerate mutase); glkA (Glucokinase); rbsK (Sugar kinase in PfkB family) -> Pentose phosphate pathway, and Glycolysis / Gluconeogenesis
ppgK (Polyphosphate glucokinase); gpi (Gpi); zwf2 (Glucose-6-phosphate 1-dehydrogenase); BL0441 (Narrowly conserved hypothetical protein); BL0443 (6pgl); gnt (6-phosphogluconate dehydrogenase, decarboxylating II); BL0472 (Widely conserved hypothetical protein); fba (Fructose-bisphosphate aldolase); pgk (Pgk); tpi (Triosephosphate isomerase); tal (Transaldolase); tkt (Transketolase); rpe (Pentose-5-phosphate 3-epimerase); BL0959 (Xylulose-5-phosphate/fructose-6-phosphate phosphoketolase); pyk (Pyk); eno (Enolase); gap (Gapdh-C); glkA (Glucokinase) -> Pentose phosphate pathway, and Glycolysis / Gluconeogenesis
ppgK (Polyphosphate glucokinase); gpi (Gpi); BL0472 (Widely conserved hypothetical protein); fba (Fructose-bisphosphate aldolase); pgk (Pgk); tpi (Triosephosphate isomerase); tal (Transaldolase); tkt (Transketolase); BL0959 (Xylulose-5-phosphate/fructose-6-phosphate phosphoketolase); pyk (Pyk); eno (Enolase); gap (Gapdh-C); glkA (Glucokinase) -> Glycolysis / Gluconeogenesis, and Transketolase C-terminal/Pyruvate-ferredoxin oxidoreductase domain II
gpi (Gpi); fba (Fructose-bisphosphate aldolase); pgk (Pgk); tpi (Triosephosphate isomerase); pyk (Pyk); eno (Enolase); gap (Gapdh-C) -> Glycolysis
zwf2 (Glucose-6-phosphate 1-dehydrogenase); BL0441 (Narrowly conserved hypothetical protein); BL0443 (6pgl); gnt (6-phosphogluconate dehydrogenase, decarboxylating II); rpe (Pentose-5-phosphate 3-epimerase) -> NADPH regeneration
prsA1 (Ribose-phosphate pyrophosphokinase); prsA2 (Ribose-phosphate pyrophosphokinase); rbsK-2 (Probable ribokinase); rpiA (Probable ribose 5-phosphate isomerase); pgm (Phosphoglucomutase); rbsK (Sugar kinase in PfkB family) -> Pentose phosphate pathway
glmU (UDP-N-acetylglucosamine pyrophosphorylase); glmS (GlmS); mrsA (Probable phosphoglucomutase or phosphomannomutase); BL1340 (Probable transcriptional repressor in the Rok (NagC/XylR) family); BL1341 (Possible sugar kinase); BL1342 (NagC/XylR-type transciptional regulator); nagB (Glucosamine-6-phosphate isomerase 1); nagA (GlcNAc 6-P deacetylase); BL1520 (COG family: transcriptional regulators); BL1574 (Probable repressor in the Rok (NagC/XylR) family); ptsG (PtsG); BL1710 (Possible XylR-type repressor) -> ROK family, and Amino sugar metabolic process
BL1340 (Probable transcriptional repressor in the Rok (NagC/XylR) family); BL1341 (Possible sugar kinase); BL1520 (COG family: transcriptional regulators); BL1574 (Probable repressor in the Rok (NagC/XylR) family); ptsG (PtsG); BL1710 (Possible XylR-type repressor) -> ROK family
glmU (UDP-N-acetylglucosamine pyrophosphorylase); glmS (GlmS); mrsA (Probable phosphoglucomutase or phosphomannomutase); nagB (Glucosamine-6-phosphate isomerase 1); nagA (GlcNAc 6-P deacetylase) -> Amino sugar metabolic process, and SIS domain
BL0142 (COG family: transcriptional regulators); BL0176 (COG family: transcriptional regulators); BL0185 (COG family: transcriptional regulators); BL0258 (COG family: transcriptional regulators); ptsI (PtsI); ptsH (Histidine-containing phosphocarrier protein (Hpr protein) of Pts trans); BL0426 (COG family: transcriptional regulators); BL0525 (COG family: transcriptional regulators); BL0528 (COG family: transcriptional regulators); BL0543 (COG family: transcriptional regulators); BL0546 (COG family: transcriptional regulators); BL0610 (COG family: transcriptional regulators); BL0838 (COG family: transcriptional regulators); BL0846 (COG family: transcriptional regulators); lacS (LacS); BL1167 (COG family: transcriptional regulators); BL1171 (COG family: transcriptional regulators); BL1336 (COG family: transcriptional regulators); BL1613 (COG family: transcriptional regulators); BL1633 (Transcription antiterminator similar to LicT); BL1768 (COG family: transcriptional regulators); BL1774 (COG family: transcriptional regulators) -> LacI-type HTH domain
BL0142 (COG family: transcriptional regulators); BL0176 (COG family: transcriptional regulators); BL0185 (COG family: transcriptional regulators); BL0258 (COG family: transcriptional regulators); BL0426 (COG family: transcriptional regulators); BL0525 (COG family: transcriptional regulators); BL0528 (COG family: transcriptional regulators); BL0543 (COG family: transcriptional regulators); BL0546 (COG family: transcriptional regulators); BL0610 (COG family: transcriptional regulators); BL0838 (COG family: transcriptional regulators); BL0846 (COG family: transcriptional regulators); lacS (LacS); BL1336 (COG family: transcriptional regulators); BL1613 (COG family: transcriptional regulators); BL1768 (COG family: transcriptional regulators); BL1774 (COG family: transcriptional regulators) -> LacI-type HTH domain
BL0142 (COG family: transcriptional regulators); BL0176 (COG family: transcriptional regulators); BL0185 (COG family: transcriptional regulators); BL0258 (COG family: transcriptional regulators); BL0525 (COG family: transcriptional regulators); BL0543 (COG family: transcriptional regulators); BL0546 (COG family: transcriptional regulators); BL0610 (COG family: transcriptional regulators); BL0838 (COG family: transcriptional regulators); BL1336 (COG family: transcriptional regulators) -> Periplasmic binding protein-like domain
BL0142 (COG family: transcriptional regulators); BL0258 (COG family: transcriptional regulators); BL0525 (COG family: transcriptional regulators); BL0546 (COG family: transcriptional regulators); BL0610 (COG family: transcriptional regulators) -> Periplasmic binding protein-like domain
BL0176 (COG family: transcriptional regulators); BL0185 (COG family: transcriptional regulators); BL0543 (COG family: transcriptional regulators); BL0838 (COG family: transcriptional regulators); BL1336 (COG family: transcriptional regulators) -> Transcriptional regulator LacI/GalR-like, sensor domain
BL0528 (COG family: transcriptional regulators); BL0846 (COG family: transcriptional regulators); lacS (LacS); BL1768 (COG family: transcriptional regulators); BL1774 (COG family: transcriptional regulators) -> Periplasmic binding protein-like domain
BL0085 (Hypothetical protein); murI (Glutamate racemase); glyS (glycyl-tRNA synthetase); BL0117 (Possible NifR3-like protein); ftsZ (Cell division protein FtsZ); sepF (Hypothetical protein); BL0120 (Narrowly conserved hypothetical protein); lspA (Possible lipoprotein signal peptidase); BL0123 (Widely conserved hypothetical protein in the Rlu family of pseudouridi); rsmI (Conserved hypothetical protein with tetrapyrole methylase domain); ddlA (D-alanine--D-alanine ligase); BL0578 (Hypothetical protein); BL0579 (Hypothetical protein); BL0580 (Hypothetical protein); BL0581 (Hypothetical protein with alpha beta hydrolase domain at C-terminus); BL0582 (COG family: dipeptidyl aminopeptidases/acylaminoacyl-peptidases); BL0583 (COG family: FHA-domain-containing proteins); BL0584 (COG family: FHA-domain-containing proteins); BL0585 (Possible phosphoprotein phosphatase); rodA (Protein involved in cell wall formation and stabilization of the FtsZ ); pbpA (PbpA); pknA (PknA); pknB (PknB); BL0660 (Widely conserved protein with eukaryotic protein kinase domain); garA (Possible signal transduction protein); alr (Alanine racemase); BL1198 (Probable serine/threonine-protein kinase); ppp (Probable phosphoprotein phosphatase); murA (UDP-N-acetylglucosamine 1-carboxyvinyltransferase); mraZ (Conserved hypothetical protein in upf0040); rsmH (Widely conserved hypothetical protein in upf0117); ftsI (Peptidoglycan synthetase); BL1318 (Hypothetical protein possibly involved in cell wall formation); murF (UDP-N-acetylmuramoylalanyl-D-glutamyl-2, 6-diaminopimelate--D-alanyl-D); murX (phospho-N-acetylmuramoyl-pentapeptide- transferase); murD (UDP-N-acetylmuramoylalanine--D-glutamate ligase); fstW (Probable FtsW-like protein); murG (Undecaprenyldiphospho-muramoylpentapeptide beta-N-acetylglucosaminyltr); murC (UDP-N-acetylmuramate--alanine ligase); murE (MurE); pknA2 (PknA2); murB (UDP-N-acetylenolpyruvoylglucosamine reductase) -> Mixed, incl. Cell shape, and Protein serine/threonine kinase activity
BL0085 (Hypothetical protein); murI (Glutamate racemase); glyS (glycyl-tRNA synthetase); BL0117 (Possible NifR3-like protein); ftsZ (Cell division protein FtsZ); sepF (Hypothetical protein); BL0120 (Narrowly conserved hypothetical protein); lspA (Possible lipoprotein signal peptidase); BL0123 (Widely conserved hypothetical protein in the Rlu family of pseudouridi); rsmI (Conserved hypothetical protein with tetrapyrole methylase domain); ddlA (D-alanine--D-alanine ligase); alr (Alanine racemase); murA (UDP-N-acetylglucosamine 1-carboxyvinyltransferase); mraZ (Conserved hypothetical protein in upf0040); rsmH (Widely conserved hypothetical protein in upf0117); ftsI (Peptidoglycan synthetase); BL1318 (Hypothetical protein possibly involved in cell wall formation); murF (UDP-N-acetylmuramoylalanyl-D-glutamyl-2, 6-diaminopimelate--D-alanyl-D); murX (phospho-N-acetylmuramoyl-pentapeptide- transferase); murD (UDP-N-acetylmuramoylalanine--D-glutamate ligase); fstW (Probable FtsW-like protein); murG (Undecaprenyldiphospho-muramoylpentapeptide beta-N-acetylglucosaminyltr); murC (UDP-N-acetylmuramate--alanine ligase); murE (MurE); murB (UDP-N-acetylenolpyruvoylglucosamine reductase) -> Mixed, incl. Cell shape, and Septation
rsmI (Conserved hypothetical protein with tetrapyrole methylase domain); ddlA (D-alanine--D-alanine ligase); alr (Alanine racemase); murA (UDP-N-acetylglucosamine 1-carboxyvinyltransferase); mraZ (Conserved hypothetical protein in upf0040); rsmH (Widely conserved hypothetical protein in upf0117); ftsI (Peptidoglycan synthetase); BL1318 (Hypothetical protein possibly involved in cell wall formation); murF (UDP-N-acetylmuramoylalanyl-D-glutamyl-2, 6-diaminopimelate--D-alanyl-D); murX (phospho-N-acetylmuramoyl-pentapeptide- transferase); murD (UDP-N-acetylmuramoylalanine--D-glutamate ligase); fstW (Probable FtsW-like protein); murG (Undecaprenyldiphospho-muramoylpentapeptide beta-N-acetylglucosaminyltr); murC (UDP-N-acetylmuramate--alanine ligase); murE (MurE); murB (UDP-N-acetylenolpyruvoylglucosamine reductase) -> Cell shape, and rRNA (cytosine) methyltransferase activity
murA (UDP-N-acetylglucosamine 1-carboxyvinyltransferase); ftsI (Peptidoglycan synthetase); murF (UDP-N-acetylmuramoylalanyl-D-glutamyl-2, 6-diaminopimelate--D-alanyl-D); murX (phospho-N-acetylmuramoyl-pentapeptide- transferase); murD (UDP-N-acetylmuramoylalanine--D-glutamate ligase); fstW (Probable FtsW-like protein); murG (Undecaprenyldiphospho-muramoylpentapeptide beta-N-acetylglucosaminyltr); murC (UDP-N-acetylmuramate--alanine ligase); murE (MurE); murB (UDP-N-acetylenolpyruvoylglucosamine reductase) -> Cell shape
murF (UDP-N-acetylmuramoylalanyl-D-glutamyl-2, 6-diaminopimelate--D-alanyl-D); murX (phospho-N-acetylmuramoyl-pentapeptide- transferase); murD (UDP-N-acetylmuramoylalanine--D-glutamate ligase); murG (Undecaprenyldiphospho-muramoylpentapeptide beta-N-acetylglucosaminyltr); murC (UDP-N-acetylmuramate--alanine ligase) -> Vancomycin resistance, and D-Glutamine and D-glutamate metabolism
glyS (glycyl-tRNA synthetase); BL0117 (Possible NifR3-like protein); ftsZ (Cell division protein FtsZ); sepF (Hypothetical protein); BL0120 (Narrowly conserved hypothetical protein) -> Septation, and Dihydrouridine synthase (Dus)
BL0578 (Hypothetical protein); BL0579 (Hypothetical protein); BL0580 (Hypothetical protein); BL0581 (Hypothetical protein with alpha beta hydrolase domain at C-terminus); BL0582 (COG family: dipeptidyl aminopeptidases/acylaminoacyl-peptidases); BL0583 (COG family: FHA-domain-containing proteins); BL0584 (COG family: FHA-domain-containing proteins); BL0585 (Possible phosphoprotein phosphatase); rodA (Protein involved in cell wall formation and stabilization of the FtsZ ); pbpA (PbpA); pknA (PknA); pknB (PknB); BL0660 (Widely conserved protein with eukaryotic protein kinase domain); garA (Possible signal transduction protein); BL1198 (Probable serine/threonine-protein kinase); ppp (Probable phosphoprotein phosphatase); pknA2 (PknA2) -> Mixed, incl. Protein serine/threonine kinase activity, and Forkhead associated domain
BL0583 (COG family: FHA-domain-containing proteins); BL0584 (COG family: FHA-domain-containing proteins); BL0585 (Possible phosphoprotein phosphatase); rodA (Protein involved in cell wall formation and stabilization of the FtsZ ); pbpA (PbpA); pknA (PknA); pknB (PknB); BL0660 (Widely conserved protein with eukaryotic protein kinase domain); garA (Possible signal transduction protein); BL1198 (Probable serine/threonine-protein kinase); ppp (Probable phosphoprotein phosphatase); pknA2 (PknA2) -> Protein serine/threonine kinase activity, and Forkhead associated domain
BL0583 (COG family: FHA-domain-containing proteins); BL0584 (COG family: FHA-domain-containing proteins); BL0585 (Possible phosphoprotein phosphatase); rodA (Protein involved in cell wall formation and stabilization of the FtsZ ); pbpA (PbpA); pknA (PknA); pknA2 (PknA2) -> Mixed, incl. Forkhead associated domain, and Protein serine/threonine kinase activity
pknB (PknB); BL0660 (Widely conserved protein with eukaryotic protein kinase domain); garA (Possible signal transduction protein); BL1198 (Probable serine/threonine-protein kinase); ppp (Probable phosphoprotein phosphatase) -> Protein kinase, ATP binding site, and Protein phosphatase 2C family
BL0578 (Hypothetical protein); BL0579 (Hypothetical protein); BL0580 (Hypothetical protein); BL0581 (Hypothetical protein with alpha beta hydrolase domain at C-terminus); BL0582 (COG family: dipeptidyl aminopeptidases/acylaminoacyl-peptidases) -> Mixed, incl. Alpha/beta hydrolase fold, and Von Willebrand factor, type A
glpF (GlpF); BL0419 (Hypothetical protein in upf0001); BL0722 (Narrowly conserved hypothetical protein); BL0736 (Probable membrane channel protein); BL0785 (Possible alpha beta hydrolase); cpsY (CpsY); BL1111 (Possible Na(+)/H(+) antiporter); BL1112 (COG family: transcriptional regulator); BL1113 (Hypothetical protein in aldo/keto reductase 2 family); gltX2 (Probable glutamyl-tRNA synthetase); BL1252 (Possible phosphodiesterase) -> Mixed, incl. Major intrinsic protein, and Bacterial regulatory helix-turn-helix protein, lysR family
glpF (GlpF); BL0419 (Hypothetical protein in upf0001); BL0722 (Narrowly conserved hypothetical protein); BL0736 (Probable membrane channel protein); gltX2 (Probable glutamyl-tRNA synthetase); BL1252 (Possible phosphodiesterase) -> Mixed, incl. Major intrinsic protein, and Alanine racemase, N-terminal
BL0287 (Hypothetical protein); BL0288 (Hypothetical transmembrane protein with unknown function); BL0768 (Hypothetical protein); pntB (NAD(P) transhydrogenase subunit beta); pntA (Pyridine nucleotide transhydrogenase subunit alpha 1); pncA (Probable pyrazinamidase/nicotinamidase); nadE (Glutamine-dependent NAD(+) synthetase); nadD (Possible nicotinate-nucleotide adenylyltransferase); nadK (Widely conserved hypothetical protein with duf15); BL1215 (COG family: membrane carboxypeptidase (penicillin-binding protein)); BL1216 (Probable transcriptional regulator with cyclic nucleotide-binding doma); snoP (SnoP); ptrB (Protease II); BL1220 (Narrowly conserved hypothetical protein); gcvH (Glycine cleavage system H protein); BL1222 (Hypothetical protein with N-terminal similarity to NADH pyrophosphatas); BL1223 (Possible alpha beta hydrolase); BL1224 (Narrowly conserved hypothetical protein); smc (Chromosome partitioning protein Smc); BL1362 (Conserved hypothetical protein very similar to YbaK of E. coli); BL1364 (Hypothetical protein); speE (Hypothetical protein with low similarity to spermidine synthase); BL1370 (Widely conserved hypothetical protein in ParA family); BL1371 (Narrowly conserved hypothetical protein); BL1372 (Hypothetical protein); BL1373 (Narrowly conserved hypothetical protein possibly in the MutT/Nudix fam); nadA (Quinolinate synthetase); nadB (L-aspartate oxidase); nadC (Quinolinate phosphoribosyltransferase [decarboxylating]); BL1377 (Possible pyridoxal-phosphate-dependent aminotransferase); BL1378 (Probable sugar transporter); BL1379 (Widely conserved protein similar to those annotated as GTP-binding elo); BL1380 (Hypothetical protein); BL1383 (Hypothetical protein); BL1528 (Sir2-type regulatory protein) -> Mixed, incl. Nicotinate and nicotinamide metabolism, and Chromosome segregation
BL0287 (Hypothetical protein); BL0288 (Hypothetical transmembrane protein with unknown function); pntB (NAD(P) transhydrogenase subunit beta); pntA (Pyridine nucleotide transhydrogenase subunit alpha 1); pncA (Probable pyrazinamidase/nicotinamidase); nadE (Glutamine-dependent NAD(+) synthetase); nadD (Possible nicotinate-nucleotide adenylyltransferase); nadK (Widely conserved hypothetical protein with duf15); BL1215 (COG family: membrane carboxypeptidase (penicillin-binding protein)); BL1216 (Probable transcriptional regulator with cyclic nucleotide-binding doma); snoP (SnoP); ptrB (Protease II); BL1220 (Narrowly conserved hypothetical protein); gcvH (Glycine cleavage system H protein); BL1222 (Hypothetical protein with N-terminal similarity to NADH pyrophosphatas); BL1223 (Possible alpha beta hydrolase); BL1224 (Narrowly conserved hypothetical protein); BL1528 (Sir2-type regulatory protein) -> Mixed, incl. Nicotinate and nicotinamide metabolism, and Transglycosylase
pntB (NAD(P) transhydrogenase subunit beta); pntA (Pyridine nucleotide transhydrogenase subunit alpha 1); nadE (Glutamine-dependent NAD(+) synthetase); nadD (Possible nicotinate-nucleotide adenylyltransferase); nadK (Widely conserved hypothetical protein with duf15); BL1528 (Sir2-type regulatory protein) -> Nicotinate and nicotinamide metabolism
snoP (SnoP); ptrB (Protease II); BL1220 (Narrowly conserved hypothetical protein); gcvH (Glycine cleavage system H protein); BL1222 (Hypothetical protein with N-terminal similarity to NADH pyrophosphatas); BL1223 (Possible alpha beta hydrolase); BL1224 (Narrowly conserved hypothetical protein) -> Mixed, incl. NUDIX hydrolase-like domain superfamily, and Single hybrid motif
BL0768 (Hypothetical protein); smc (Chromosome partitioning protein Smc); BL1370 (Widely conserved hypothetical protein in ParA family); BL1371 (Narrowly conserved hypothetical protein); BL1372 (Hypothetical protein); BL1373 (Narrowly conserved hypothetical protein possibly in the MutT/Nudix fam); nadA (Quinolinate synthetase); nadB (L-aspartate oxidase); nadC (Quinolinate phosphoribosyltransferase [decarboxylating]); BL1377 (Possible pyridoxal-phosphate-dependent aminotransferase); BL1378 (Probable sugar transporter); BL1379 (Widely conserved protein similar to those annotated as GTP-binding elo); BL1380 (Hypothetical protein) -> Mixed, incl. Chromosome segregation, and NAD biosynthetic process
BL1373 (Narrowly conserved hypothetical protein possibly in the MutT/Nudix fam); nadA (Quinolinate synthetase); nadB (L-aspartate oxidase); nadC (Quinolinate phosphoribosyltransferase [decarboxylating]); BL1378 (Probable sugar transporter) -> NAD biosynthetic process, and Sugar transporter, conserved site
smc (Chromosome partitioning protein Smc); BL1370 (Widely conserved hypothetical protein in ParA family); BL1371 (Narrowly conserved hypothetical protein); BL1372 (Hypothetical protein); BL1379 (Widely conserved protein similar to those annotated as GTP-binding elo); BL1380 (Hypothetical protein) -> Chromosome segregation, and Ribosomal large subunit assembly
mrp (Hypothetical protein with duf059 and 4Fe-4S iron sulfur cluster bindin); BL0079 (Hypothetical protein with homology to glutaredoxin-like protein); degP (DegP or HtrA); BL0667 (Hypothetical protein); nrdH (Glutaredoxin-like protein NrdH); nrdI (NrdI-like protein); nrdE (NrdE); nrdF (Ribonucleoside-diphosphate reductase 2 beta chain); bcp (Possible thioredoxin-dependent thiol peroxidase); BL0822 (Hypothetical protein); BL0823 (Hypothetical protein); BL0867 (Conserved hypothetical protein with duf59); BL0868 (Hypothetical protein with NifU-like domain); BL0869 (NifS-like aminotranferase); BL0870 (Probable ATP binding protein of ABC transporter); BL0871 (Possible ABC transporter component); BL0872 (Possible ABC transporter component); BL0873 (Hypothetical protein); pyrG (CTP synthase); dcd (Deoxycytidine triphosphate deaminase); nrdD (NrdD); nrdG (Class III anaerobic ribonucleotide reductase small component); BL1754 (Long hypothetical protein) -> Mixed, incl. Iron-sulfur cluster assembly, and Oxidoreductase activity, acting on CH or CH2 groups, disulfide as acceptor
BL0079 (Hypothetical protein with homology to glutaredoxin-like protein); BL0667 (Hypothetical protein); nrdH (Glutaredoxin-like protein NrdH); nrdI (NrdI-like protein); nrdE (NrdE); nrdF (Ribonucleoside-diphosphate reductase 2 beta chain); BL0867 (Conserved hypothetical protein with duf59); BL0868 (Hypothetical protein with NifU-like domain); BL0869 (NifS-like aminotranferase); BL0870 (Probable ATP binding protein of ABC transporter); BL0871 (Possible ABC transporter component); BL0872 (Possible ABC transporter component); BL0873 (Hypothetical protein); pyrG (CTP synthase); dcd (Deoxycytidine triphosphate deaminase); nrdD (NrdD); nrdG (Class III anaerobic ribonucleotide reductase small component); BL1754 (Long hypothetical protein) -> Mixed, incl. Oxidoreductase activity, acting on CH or CH2 groups, disulfide as acceptor, and Iron-sulfur cluster assembly
